A KEGG organism pathway
Organism: Alloactinosynnema sp. L-07 (Prokaryotes > Bacteria > Actinomycetota > Alloactinosynnema)
Derived from the reference map by orthology, which does not show that the pathway is active here.

Reactions:
dTDP-glucose => dTDP-4-oxo-6-deoxy-D-glucose. dTDP-glucose <=> dTDP-4-oxo-6-deoxy-D-glucose + H2O (R06513, EC 4.2.1.46). Catalysed by dTDP-glucose 4,6-dehydratase: CRK59747.
dTDP-4-oxo-6-deoxy-D-glucose => dTDP-3,4-dioxo-2,6-dideoxy-D-glucose. dTDP-4-oxo-6-deoxy-D-glucose <=> dTDP-3,4-dioxo-2,6-dideoxy-D-glucose + H2O (R05518, EC 4.2.1.159). Catalysed by dTDP-4-dehydro-6-deoxy-alpha-D-glucopyranose 2,3-dehydratase: CRK56087.
dTDP-3,4-dioxo-2,6-dideoxy-D-glucose => dTDP-3-amino-2,3,6-trideoxy-4-keto-D-glucose. dTDP-3,4-dioxo-2,6-dideoxy-D-glucose + L-Glutamate <=> dTDP-3-amino-2,3,6-trideoxy-4-keto-D-glucose + 2-Oxoglutarate (R06631, EC 2.6.1.-). Catalysed by dTDP-3-amino-2,3,6-trideoxy-4-keto-D-glucose/dTDP-3-amino-3,4,6-trideoxy-alpha-D-glucose/dTDP-2,6-dideoxy-D-kanosamine transaminase: CRK56086.
dTDP-3-amino-2,3,6-trideoxy-4-keto-D-glucose => dTDP-3-amino-2,3,6-trideoxy-C-methyl-D-erythro-hexopyranos-4-ulose. dTDP-3-amino-2,3,6-trideoxy-4-keto-D-glucose + S-Adenosyl-L-methionine <=> dTDP-3-amino-2,3,6-trideoxy-C-methyl-D-erythro-hexopyranos-4-ulose + S-Adenosyl-L-homocysteine (R06627). Catalysed by methylation protein EvaC: CRK56083.
dTDP-3-amino-2,3,6-trideoxy-C-methyl-D-erythro-hexopyranos-4-ulose <=> dTDP-L-4-oxovancosamine (R06628, EC 5.1.3.-). Catalysed by 5-epimerase: CRK59671.

Name of this pathway: Biosynthesis of vancomycin group antibiotics - Alloactinosynnema sp. L-07
KEGG pathway alo01055
Class: Metabolism > Metabolism of terpenoids and polyketides
